Organism: Carpinus fangiana
Source: MapMan bin assignment (PLAZA 5.0)

Genes assigned to this bin (1):
- Cfa014312

MapMan bin: External stimuli response > light > red/far red light > substrate adaptor module of CUL4-DDB1 ubiquitin ligase complex > component COP1
Identifier: 26.1.1.3.1
Parent bin: External stimuli response > light > red/far red light > substrate adaptor module of CUL4-DDB1 ubiquitin ligase complex
